Organism: Ananas comosus
Source: MapMan bin assignment (PLAZA 5.0)

Genes assigned to this bin (1):
- Aco020093

MapMan bin: Nutrient uptake > metal homeostasis > iron > chelation-based strategy uptake > phytosiderophore biosynthesis > nicotianamine amino transferase
Identifier: 25.4.2.2.1.2
Parent bin: Nutrient uptake > metal homeostasis > iron > chelation-based strategy uptake > phytosiderophore biosynthesis
